Transport, extracellular in Aeromonas bestiarum (part 1 of 2)
Subsystem of Aeromonas_bestiarum_S19_bc19_testmultiplegenomes (TheMEMOLab/SalmonMicrobialGenomeAtlas_SMGA), a genome-scale metabolic model of Aeromonas bestiarum. It holds 142 reactions and 216 genes.

- 2-Hydroxyphenylacetate [extracellular space] + H+ [extracellular space] <=> 2-Hydroxyphenylacetate [cytosol] + H+ [cytosol]. 2-Hydroxyphenylacetate transport in via proton symport reversible, no gene assigned.
- Acetaldehyde [extracellular space] <=> Acetaldehyde [cytosol]. Acetaldehyde Reversible Transport, no gene assigned.
- N-acetyl-D-glucosamine [extracellular space] + Phosphoenolpyruvate [cytosol] => N-acetyl-D-glucosamine 6-phosphate(2-) [cytosol] + Pyruvate [cytosol]. N-Acetyl-D-glucosamine transport via PEP:Pyr PTS, encoded by Aeromonas_bestiarum_S19_bc19__testmultiplegenomes.RAST.CDS.388.
- Acetate [extracellular space] + H+ [extracellular space] <=> Acetate [cytosol] + H+ [cytosol]. Acetate Reversible Transport via Proton Symport, encoded by Aeromonas_bestiarum_S19_bc19__testmultiplegenomes.RAST.CDS.3850.
- Adenine [extracellular space] + H+ [extracellular space] <=> Adenine [cytosol] + H+ [cytosol]. adenine transport in via proton symport, reversible, encoded by Aeromonas_bestiarum_S19_bc19__testmultiplegenomes.RAST.CDS.764.
- Adenosylcobalamin [extracellular space] + ATP [cytosol] + H2O [cytosol] => Adenosylcobalamin [cytosol] + ADP [cytosol] + H+ [cytosol] + phosphate [cytosol]. Adenosylcobalamin transport via ABC system, encoded by Aeromonas_bestiarum_S19_bc19__testmultiplegenomes.RAST.CDS.3514 or (Aeromonas_bestiarum_S19_bc19__testmultiplegenomes.RAST.CDS.11 or Aeromonas_bestiarum_S19_bc19__testmultiplegenomes.RAST.CDS.10) or Aeromonas_bestiarum_S19_bc19__testmultiplegenomes.RAST.CDS.3515.
- D-Alanyl-D-alanine [extracellular space] + ATP [cytosol] + H2O [cytosol] => ADP [cytosol] + D-Alanyl-D-alanine [cytosol] + H+ [cytosol] + phosphate [cytosol]. D-alanyl-D-alanine (DalaDala) transport via ABC system, encoded by Aeromonas_bestiarum_S19_bc19__testmultiplegenomes.RAST.CDS.2734 or Aeromonas_bestiarum_S19_bc19__testmultiplegenomes.RAST.CDS.2731.
- L-alanine [extracellular space] + H+ [extracellular space] => L-alanine [cytosol] + H+ [cytosol]. L-alanine transport in via proton symport, encoded by Aeromonas_bestiarum_S19_bc19__testmultiplegenomes.RAST.CDS.506.
- L-alanine [extracellular space] + Sodium [extracellular space] <=> L-alanine [cytosol] + Sodium [cytosol]. Alanine-Sodium symporter, encoded by Aeromonas_bestiarum_S19_bc19__testmultiplegenomes.RAST.CDS.506.
- Arbutin [extracellular space] + Phosphoenolpyruvate [cytosol] => Arbutin 6-phosphate [cytosol] + Pyruvate [cytosol]. arbutin transport via PEP:Pyr PTS, encoded by Aeromonas_bestiarum_S19_bc19__testmultiplegenomes.RAST.CDS.388.
- L-arabinose [extracellular space] + ATP [cytosol] + H2O [cytosol] => ADP [cytosol] + L-arabinose [cytosol] + H+ [cytosol] + phosphate [cytosol]. L-arabinose transport via ABC system (EC 3.6.3.17), encoded by Aeromonas_bestiarum_S19_bc19__testmultiplegenomes.RAST.CDS.4419 or Aeromonas_bestiarum_S19_bc19__testmultiplegenomes.RAST.CDS.4418 or (Aeromonas_bestiarum_S19_bc19__testmultiplegenomes.RAST.CDS.4417 or Aeromonas_bestiarum_S19_bc19__testmultiplegenomes.RAST.CDS.4416).
- L-arginine [extracellular space] + ATP [cytosol] + H2O [cytosol] => ADP [cytosol] + L-arginine [cytosol] + H+ [cytosol] + phosphate [cytosol]. L-arginine transport via ABC system (EC 3.6.3.21), encoded by Aeromonas_bestiarum_S19_bc19__testmultiplegenomes.RAST.CDS.1067 or Aeromonas_bestiarum_S19_bc19__testmultiplegenomes.RAST.CDS.1069 or Aeromonas_bestiarum_S19_bc19__testmultiplegenomes.RAST.CDS.1066 or Aeromonas_bestiarum_S19_bc19__testmultiplegenomes.RAST.CDS.45 or Aeromonas_bestiarum_S19_bc19__testmultiplegenomes.RAST.CDS.1068.
- L-arginine [extracellular space] + Ornithine [cytosol] <=> L-arginine [cytosol] + Ornithine [extracellular space]. Y+Lat2 Utilized Transport, encoded by Aeromonas_bestiarum_S19_bc19__testmultiplegenomes.RAST.CDS.3866 or Aeromonas_bestiarum_S19_bc19__testmultiplegenomes.RAST.CDS.3430 or Aeromonas_bestiarum_S19_bc19__testmultiplegenomes.RAST.CDS.3686 or Aeromonas_bestiarum_S19_bc19__testmultiplegenomes.RAST.CDS.1496 or Aeromonas_bestiarum_S19_bc19__testmultiplegenomes.RAST.CDS.4240 or Aeromonas_bestiarum_S19_bc19__testmultiplegenomes.RAST.CDS.2224.
- ATP [cytosol] + H2O [cytosol] + Ornithine [extracellular space] => ADP [cytosol] + H+ [cytosol] + Ornithine [cytosol] + phosphate [cytosol]. ornithine transport via ABC system (EC 3.6.3.21), encoded by Aeromonas_bestiarum_S19_bc19__testmultiplegenomes.RAST.CDS.45 or Aeromonas_bestiarum_S19_bc19__testmultiplegenomes.RAST.CDS.44.
- L-aspartate [extracellular space] + 3 H+ [extracellular space] => L-aspartate [cytosol] + 3 H+ [cytosol]. L-asparate transport via proton symport (3 H), encoded by Aeromonas_bestiarum_S19_bc19__testmultiplegenomes.RAST.CDS.306 or Aeromonas_bestiarum_S19_bc19__testmultiplegenomes.RAST.CDS.859.
- Biotin [extracellular space] + H+ [extracellular space] <=> Biotin [cytosol] + H+ [cytosol]. Biotin Reversible Transport via Proton Symport, no gene assigned.
- calcium(2+) [extracellular space] + H+ [cytosol] => calcium(2+) [cytosol] + H+ [extracellular space]. Calcium transport via proton antiport, irreversible, encoded by Aeromonas_bestiarum_S19_bc19__testmultiplegenomes.RAST.CDS.3046 or Aeromonas_bestiarum_S19_bc19__testmultiplegenomes.RAST.CDS.2041.
- ATP [cytosol] + Cob(I)alamin [extracellular space] + H2O [cytosol] => ADP [cytosol] + Cob(I)alamin [cytosol] + H+ [cytosol] + phosphate [cytosol]. Cob(1)alamin transport via ABC system (EC 3.6.3.33), encoded by Aeromonas_bestiarum_S19_bc19__testmultiplegenomes.RAST.CDS.1801 or (Aeromonas_bestiarum_S19_bc19__testmultiplegenomes.RAST.CDS.10 or Aeromonas_bestiarum_S19_bc19__testmultiplegenomes.RAST.CDS.11) or Aeromonas_bestiarum_S19_bc19__testmultiplegenomes.RAST.CDS.3514 or Aeromonas_bestiarum_S19_bc19__testmultiplegenomes.RAST.CDS.3515.
- ATP [cytosol] + Cadmium [cytosol] + H2O [cytosol] => ADP [cytosol] + Cadmium [extracellular space] + H+ [cytosol] + phosphate [cytosol]. cadmium transport out via ABC system (EC 3.6.3.3, 3.6.3.46), encoded by Aeromonas_bestiarum_S19_bc19__testmultiplegenomes.RAST.CDS.1605 or Aeromonas_bestiarum_S19_bc19__testmultiplegenomes.RAST.CDS.1098.
- Cadmium [cytosol] + H+ [extracellular space] + potassium [extracellular space] <=> Cadmium [extracellular space] + H+ [cytosol] + potassium [cytosol]. cadmium transport out via antiport, reversible, encoded by Aeromonas_bestiarum_S19_bc19__testmultiplegenomes.RAST.CDS.1101.
- potassium [extracellular space] <=> potassium [cytosol]. potassium transport via uniport reversible (facilitated diffusion), no gene assigned.
- H+ [extracellular space] + potassium [extracellular space] + Zinc [cytosol] <=> H+ [cytosol] + potassium [cytosol] + Zinc [extracellular space]. Zinc transport out via antiport, encoded by Aeromonas_bestiarum_S19_bc19__testmultiplegenomes.RAST.CDS.1101.
- ATP [cytosol] + H2O [cytosol] + Zinc [extracellular space] => ADP [cytosol] + H+ [cytosol] + phosphate [cytosol] + Zinc [cytosol]. zinc transport via ABC system (EC 3.6.3.5), encoded by Aeromonas_bestiarum_S19_bc19__testmultiplegenomes.RAST.CDS.2339 or Aeromonas_bestiarum_S19_bc19__testmultiplegenomes.RAST.CDS.2337 or Aeromonas_bestiarum_S19_bc19__testmultiplegenomes.RAST.CDS.2338.
- ATP [cytosol] + L-cysteinylglycine [extracellular space] + H2O [cytosol] => ADP [cytosol] + L-cysteinylglycine [cytosol] + H+ [cytosol] + phosphate [cytosol]. L-cysteinylglycine transport via ABC system, encoded by Aeromonas_bestiarum_S19_bc19__testmultiplegenomes.RAST.CDS.2734 or Aeromonas_bestiarum_S19_bc19__testmultiplegenomes.RAST.CDS.2731.
- Choline [extracellular space] + H+ [extracellular space] <=> Choline [cytosol] + H+ [cytosol]. choline transport via proton symport, reversible, encoded by Aeromonas_bestiarum_S19_bc19__testmultiplegenomes.RAST.CDS.2349.
- ATP [cytosol] + N,N-diacetylchitobiose [extracellular space] + H2O [cytosol] => ADP [cytosol] + N,N-diacetylchitobiose [cytosol] + H+ [cytosol] + phosphate [cytosol]. Chitobiose transport via ABC system, encoded by Aeromonas_bestiarum_S19_bc19__testmultiplegenomes.RAST.CDS.3071 or Aeromonas_bestiarum_S19_bc19__testmultiplegenomes.RAST.CDS.3075 or Aeromonas_bestiarum_S19_bc19__testmultiplegenomes.RAST.CDS.3074 or Aeromonas_bestiarum_S19_bc19__testmultiplegenomes.RAST.CDS.3072 or Aeromonas_bestiarum_S19_bc19__testmultiplegenomes.RAST.CDS.3073.
- Citrate [extracellular space] + H+ [extracellular space] => Citrate [cytosol] + H+ [cytosol]. citrate transport in via proton symport, encoded by Aeromonas_bestiarum_S19_bc19__testmultiplegenomes.RAST.CDS.3009.
- 2 Chloride [extracellular space] + H+ [cytosol] <=> 2 Chloride [cytosol] + H+ [extracellular space]. Chloride/proton antiport, encoded by Aeromonas_bestiarum_S19_bc19__testmultiplegenomes.RAST.CDS.2549.
- CO2 [extracellular space] <=> CO2 [cytosol]. CO2 Transporter via Diffusion, no gene assigned.
- Co2+ [cytosol] <=> Co2+ [extracellular space]. cobalt transport in/out via permease (no H+), encoded by Aeromonas_bestiarum_S19_bc19__testmultiplegenomes.RAST.CDS.2216 or Aeromonas_bestiarum_S19_bc19__testmultiplegenomes.RAST.CDS.3786.
- D-alanine [extracellular space] + H+ [extracellular space] <=> D-alanine [cytosol] + H+ [cytosol]. D-Alanine Transport via Proton Symport, encoded by Aeromonas_bestiarum_S19_bc19__testmultiplegenomes.RAST.CDS.506.
- Deoxycytidine [extracellular space] + H+ [extracellular space] <=> Deoxycytidine [cytosol] + H+ [cytosol]. deoxycytidine transport in via proton symport reversible, encoded by Aeromonas_bestiarum_S19_bc19__testmultiplegenomes.RAST.CDS.2210 or Aeromonas_bestiarum_S19_bc19__testmultiplegenomes.RAST.CDS.3305 or Aeromonas_bestiarum_S19_bc19__testmultiplegenomes.RAST.CDS.2380 or Aeromonas_bestiarum_S19_bc19__testmultiplegenomes.RAST.CDS.1080 or Aeromonas_bestiarum_S19_bc19__testmultiplegenomes.RAST.CDS.2211 or Aeromonas_bestiarum_S19_bc19__testmultiplegenomes.RAST.CDS.3306.
- 2-Dehydro-3-deoxy-D-gluconate [extracellular space] + H+ [extracellular space] <=> 2-Dehydro-3-deoxy-D-gluconate [cytosol] + H+ [cytosol]. 2-dehydro-3-deoxy-D-gluconate transport via proton symport, reversible, encoded by Aeromonas_bestiarum_S19_bc19__testmultiplegenomes.RAST.CDS.3127.
- H+ [extracellular space] + D-lactate [extracellular space] <=> H+ [cytosol] + D-lactate [cytosol]. D-Lactate Transport via Proton Symport, no gene assigned.
- Ethanol [extracellular space] + H+ [extracellular space] <=> Ethanol [cytosol] + H+ [cytosol]. ethanol reversible transport via proton symport, no gene assigned.
- L-Fucose 1-phosphate [extracellular space] + 2 phosphate [cytosol] <=> L-Fucose 1-phosphate [cytosol] + 2 phosphate [extracellular space]. Fucose 1-phosphate transport via phosphate antiport, encoded by Aeromonas_bestiarum_S19_bc19__testmultiplegenomes.RAST.CDS.3201.
- Fe2+ [extracellular space] => Fe2+ [cytosol]. Transport of Iron (Fe2+), encoded by Aeromonas_bestiarum_S19_bc19__testmultiplegenomes.RAST.CDS.3507.
- ATP [cytosol] + Ferrichrome [extracellular space] + H2O [cytosol] => ADP [cytosol] + Ferrichrome [cytosol] + H+ [cytosol] + phosphate [cytosol]. Ferrichrome transport via ABC module, encoded by Aeromonas_bestiarum_S19_bc19__testmultiplegenomes.RAST.CDS.1732 and Aeromonas_bestiarum_S19_bc19__testmultiplegenomes.RAST.CDS.1731 and (Aeromonas_bestiarum_S19_bc19__testmultiplegenomes.RAST.CDS.1730 or Aeromonas_bestiarum_S19_bc19__testmultiplegenomes.RAST.CDS.1729).
- Formate [extracellular space] + H+ [extracellular space] <=> Formate [cytosol] + H+ [cytosol]. formate transport in via proton symport, encoded by Aeromonas_bestiarum_S19_bc19__testmultiplegenomes.RAST.CDS.3717.
- D-Fructose [extracellular space] + Phosphoenolpyruvate [cytosol] => D-Fructose 1-phosphate [cytosol] + Pyruvate [cytosol]. D-fructose transport via PEP:Pyr PTS, encoded by (Aeromonas_bestiarum_S19_bc19__testmultiplegenomes.RAST.CDS.4008 or Aeromonas_bestiarum_S19_bc19__testmultiplegenomes.RAST.CDS.3219) or Aeromonas_bestiarum_S19_bc19__testmultiplegenomes.RAST.CDS.388 or Aeromonas_bestiarum_S19_bc19__testmultiplegenomes.RAST.CDS.4008 or (Aeromonas_bestiarum_S19_bc19__testmultiplegenomes.RAST.CDS.4010 or Aeromonas_bestiarum_S19_bc19__testmultiplegenomes.RAST.CDS.3199 or Aeromonas_bestiarum_S19_bc19__testmultiplegenomes.RAST.CDS.3219) or (Aeromonas_bestiarum_S19_bc19__testmultiplegenomes.RAST.CDS.3219 or Aeromonas_bestiarum_S19_bc19__testmultiplegenomes.RAST.CDS.4010).
- Fumarate [extracellular space] + H+ [extracellular space] <=> Fumarate [cytosol] + H+ [cytosol]. fumarate reversible transport via symport, encoded by (Aeromonas_bestiarum_S19_bc19__testmultiplegenomes.RAST.CDS.4465 or Aeromonas_bestiarum_S19_bc19__testmultiplegenomes.RAST.CDS.513) or Aeromonas_bestiarum_S19_bc19__testmultiplegenomes.RAST.CDS.4405 or Aeromonas_bestiarum_S19_bc19__testmultiplegenomes.RAST.CDS.306 or Aeromonas_bestiarum_S19_bc19__testmultiplegenomes.RAST.CDS.859.
- D-Glucose 6-phosphate [extracellular space] + 2 phosphate [cytosol] => D-Glucose 6-phosphate [cytosol] + 2 phosphate [extracellular space]. Glucose-6-phosphate transport via phosphate antiport, encoded by Aeromonas_bestiarum_S19_bc19__testmultiplegenomes.RAST.CDS.3201.
- D-Galactarate [extracellular space] + H+ [extracellular space] <=> D-Galactarate [cytosol] + H+ [cytosol]. galactarate transport in via proton symport, encoded by Aeromonas_bestiarum_S19_bc19__testmultiplegenomes.RAST.CDS.3901 or Aeromonas_bestiarum_S19_bc19__testmultiplegenomes.RAST.CDS.1995.
- galactitol [extracellular space] + Phosphoenolpyruvate [cytosol] => Galactitol 1-phosphate [cytosol] + Pyruvate [cytosol]. Galactitol transport via PEP:Pyr PTS, encoded by Aeromonas_bestiarum_S19_bc19__testmultiplegenomes.RAST.CDS.388.
- ATP [cytosol] + D-Galactose [extracellular space] + H2O [cytosol] => ADP [cytosol] + D-Galactose [cytosol] + H+ [cytosol] + phosphate [cytosol]. D-galactose transport via ABC system (EC 3.6.3.17), encoded by Aeromonas_bestiarum_S19_bc19__testmultiplegenomes.RAST.CDS.1508 or Aeromonas_bestiarum_S19_bc19__testmultiplegenomes.RAST.CDS.1507 or Aeromonas_bestiarum_S19_bc19__testmultiplegenomes.RAST.CDS.1506.
- D-Glucosamine [extracellular space] + Phosphoenolpyruvate [cytosol] => D-Glucosamine 6-phosphate [cytosol] + Pyruvate [cytosol]. D-glucosamine transport via PEP:Pyr PTS, encoded by Aeromonas_bestiarum_S19_bc19__testmultiplegenomes.RAST.CDS.388.
- glycolaldehyde [extracellular space] <=> glycolaldehyde [cytosol]. Glycoaldehydye reversible transport, no gene assigned.
- D-glucarate(2-) [extracellular space] + H+ [extracellular space] <=> D-glucarate(2-) [cytosol] + H+ [cytosol]. glucarate transport in via proton symport, encoded by Aeromonas_bestiarum_S19_bc19__testmultiplegenomes.RAST.CDS.1995 or Aeromonas_bestiarum_S19_bc19__testmultiplegenomes.RAST.CDS.3901.
- D-glucose [extracellular space] + Phosphoenolpyruvate [cytosol] => D-Glucose 6-phosphate [cytosol] + Pyruvate [cytosol]. D-glucose transport via PEP:Pyr PTS, encoded by Aeromonas_bestiarum_S19_bc19__testmultiplegenomes.RAST.CDS.388 or Aeromonas_bestiarum_S19_bc19__testmultiplegenomes.RAST.CDS.3215 or Aeromonas_bestiarum_S19_bc19__testmultiplegenomes.RAST.CDS.389 or Aeromonas_bestiarum_S19_bc19__testmultiplegenomes.RAST.CDS.2937 or Aeromonas_bestiarum_S19_bc19__testmultiplegenomes.RAST.CDS.1831 or Aeromonas_bestiarum_S19_bc19__testmultiplegenomes.RAST.CDS.387 or Aeromonas_bestiarum_S19_bc19__testmultiplegenomes.RAST.CDS.2937 or Aeromonas_bestiarum_S19_bc19__testmultiplegenomes.RAST.CDS.3215.
- ATP [cytosol] + L-glutamine [extracellular space] + H2O [cytosol] => ADP [cytosol] + L-glutamine [cytosol] + H+ [cytosol] + phosphate [cytosol]. L-glutamine transport via ABC system (EC 3.6.3.21), encoded by Aeromonas_bestiarum_S19_bc19__testmultiplegenomes.RAST.CDS.3433 or (Aeromonas_bestiarum_S19_bc19__testmultiplegenomes.RAST.CDS.949 or Aeromonas_bestiarum_S19_bc19__testmultiplegenomes.RAST.CDS.948).
- L-glutamate [extracellular space] + H+ [extracellular space] <=> L-glutamate [cytosol] + H+ [cytosol]. L-glutamate transport via proton symport, reversible, encoded by Aeromonas_bestiarum_S19_bc19__testmultiplegenomes.RAST.CDS.4167.
- ATP [cytosol] + glycine betaine [extracellular space] + H2O [cytosol] => ADP [cytosol] + glycine betaine [cytosol] + H+ [cytosol] + phosphate [cytosol]. Glycine betaine transport via ABC system, encoded by Aeromonas_bestiarum_S19_bc19__testmultiplegenomes.RAST.CDS.2679 or Aeromonas_bestiarum_S19_bc19__testmultiplegenomes.RAST.CDS.2677 or Aeromonas_bestiarum_S19_bc19__testmultiplegenomes.RAST.CDS.2678.
- glycine betaine [extracellular space] + H+ [extracellular space] <=> glycine betaine [cytosol] + H+ [cytosol]. Glycine betaine transport via proton symport, reversible, encoded by Aeromonas_bestiarum_S19_bc19__testmultiplegenomes.RAST.CDS.2075.
- Glycerol 3-phosphate [extracellular space] + H+ [extracellular space] => Glycerol 3-phosphate [cytosol] + H+ [cytosol]. glycerol-3-phosphate transport in via proton symport irreversible, encoded by Aeromonas_bestiarum_S19_bc19__testmultiplegenomes.RAST.CDS.85.
- ATP [cytosol] + Gly-Cys [extracellular space] + H2O [cytosol] => ADP [cytosol] + Gly-Cys [cytosol] + H+ [cytosol] + phosphate [cytosol]. Gly-Cys ABC transporter, encoded by Aeromonas_bestiarum_S19_bc19__testmultiplegenomes.RAST.CDS.3710 or Aeromonas_bestiarum_S19_bc19__testmultiplegenomes.RAST.CDS.3711.
- Glycerol [cytosol] <=> Glycerol [extracellular space]. Glycerol Transport via Channel, encoded by Aeromonas_bestiarum_S19_bc19__testmultiplegenomes.RAST.CDS.86.
- H2O [extracellular space] <=> H2O [cytosol]. H2O Transport via Diffusion, encoded by Aeromonas_bestiarum_S19_bc19__testmultiplegenomes.RAST.CDS.456.
- H+ [extracellular space] + Hexadecanoate (n-C16:0) [extracellular space] => H+ [cytosol] + Hexadecanoate (n-C16:0) [cytosol]. Hexadecanoate transport via proton symport, encoded by Aeromonas_bestiarum_S19_bc19__testmultiplegenomes.RAST.CDS.4162 or Aeromonas_bestiarum_S19_bc19__testmultiplegenomes.RAST.CDS.4161 or Aeromonas_bestiarum_S19_bc19__testmultiplegenomes.RAST.CDS.4163.
- ATP [cytosol] + H2O [cytosol] + Protoheme [extracellular space] => ADP [cytosol] + H+ [cytosol] + Protoheme [cytosol] + phosphate [cytosol]. Heme transport via ABC system (EC 3.6.3.41), encoded by Aeromonas_bestiarum_S19_bc19__testmultiplegenomes.RAST.CDS.3169 or Aeromonas_bestiarum_S19_bc19__testmultiplegenomes.RAST.CDS.3170 or Aeromonas_bestiarum_S19_bc19__testmultiplegenomes.RAST.CDS.3168 or Aeromonas_bestiarum_S19_bc19__testmultiplegenomes.RAST.CDS.3171.
- ATP [cytosol] + H2O [cytosol] + Hg2+ [cytosol] => ADP [cytosol] + H+ [cytosol] + Hg2+ [extracellular space] + phosphate [cytosol]. Mercury (Hg+2) ABC transporter, encoded by Aeromonas_bestiarum_S19_bc19__testmultiplegenomes.RAST.CDS.1098 or Aeromonas_bestiarum_S19_bc19__testmultiplegenomes.RAST.CDS.1605.
- ATP [cytosol] + H2O [cytosol] + L-histidine [extracellular space] => ADP [cytosol] + H+ [cytosol] + L-histidine [cytosol] + phosphate [cytosol]. L-histidine transport via ABC system (EC 3.6.3.21), encoded by Aeromonas_bestiarum_S19_bc19__testmultiplegenomes.RAST.CDS.44 or Aeromonas_bestiarum_S19_bc19__testmultiplegenomes.RAST.CDS.47.
- Hypoxanthine [extracellular space] <=> Hypoxanthine [cytosol]. Hypoxanthine Transport, encoded by Aeromonas_bestiarum_S19_bc19__testmultiplegenomes.RAST.CDS.4247 or Aeromonas_bestiarum_S19_bc19__testmultiplegenomes.RAST.CDS.1426.
- H+ [extracellular space] + Indole [extracellular space] <=> H+ [cytosol] + Indole [cytosol]. Indole transport via proton symport, reversible, no gene assigned.
- ATP [cytosol] + H2O [cytosol] + potassium [extracellular space] => ADP [cytosol] + H+ [cytosol] + potassium [cytosol] + phosphate [cytosol]. Potassium ABC transporter (EC 3.6.3.10, 3.6.3.12), encoded by Aeromonas_bestiarum_S19_bc19__testmultiplegenomes.RAST.CDS.1760 or Aeromonas_bestiarum_S19_bc19__testmultiplegenomes.RAST.CDS.1759 or Aeromonas_bestiarum_S19_bc19__testmultiplegenomes.RAST.CDS.1761.
- H+ [extracellular space] + potassium [extracellular space] => H+ [cytosol] + potassium [cytosol]. potassium irreversible transport  via proton symport, encoded by Aeromonas_bestiarum_S19_bc19__testmultiplegenomes.RAST.CDS.1908 or (Aeromonas_bestiarum_S19_bc19__testmultiplegenomes.RAST.CDS.3804 or Aeromonas_bestiarum_S19_bc19__testmultiplegenomes.RAST.CDS.3918) or (Aeromonas_bestiarum_S19_bc19__testmultiplegenomes.RAST.CDS.1627 or Aeromonas_bestiarum_S19_bc19__testmultiplegenomes.RAST.CDS.1907 or Aeromonas_bestiarum_S19_bc19__testmultiplegenomes.RAST.CDS.1906).
- ATP [cytosol] + H2O [cytosol] + L-leucine [extracellular space] => ADP [cytosol] + H+ [cytosol] + L-leucine [cytosol] + phosphate [cytosol]. L-leucine transport via ABC system, encoded by Aeromonas_bestiarum_S19_bc19__testmultiplegenomes.RAST.CDS.1664 or Aeromonas_bestiarum_S19_bc19__testmultiplegenomes.RAST.CDS.1666 or Aeromonas_bestiarum_S19_bc19__testmultiplegenomes.RAST.CDS.1662 or Aeromonas_bestiarum_S19_bc19__testmultiplegenomes.RAST.CDS.1663 or Aeromonas_bestiarum_S19_bc19__testmultiplegenomes.RAST.CDS.1667.
- ATP [cytosol] + H2O [cytosol] + Maltohexaose [extracellular space] => ADP [cytosol] + H+ [cytosol] + Maltohexaose [cytosol] + phosphate [cytosol]. maltohexaose transport via ABC system, encoded by Aeromonas_bestiarum_S19_bc19__testmultiplegenomes.RAST.CDS.2935 or Aeromonas_bestiarum_S19_bc19__testmultiplegenomes.RAST.CDS.64.
- ATP [cytosol] + H2O [cytosol] + maltotriose [extracellular space] => ADP [cytosol] + H+ [cytosol] + maltotriose [cytosol] + phosphate [cytosol]. Maltotriose transport via ABC system (EC 3.6.3), encoded by Aeromonas_bestiarum_S19_bc19__testmultiplegenomes.RAST.CDS.2935 or Aeromonas_bestiarum_S19_bc19__testmultiplegenomes.RAST.CDS.64.
- ATP [cytosol] + H2O [cytosol] + Maltose [extracellular space] => ADP [cytosol] + H+ [cytosol] + Maltose [cytosol] + phosphate [cytosol]. maltose transport via ABC system (EC 3.6.3.19), encoded by Aeromonas_bestiarum_S19_bc19__testmultiplegenomes.RAST.CDS.67 or Aeromonas_bestiarum_S19_bc19__testmultiplegenomes.RAST.CDS.1403 or Aeromonas_bestiarum_S19_bc19__testmultiplegenomes.RAST.CDS.2935 or Aeromonas_bestiarum_S19_bc19__testmultiplegenomes.RAST.CDS.66 or Aeromonas_bestiarum_S19_bc19__testmultiplegenomes.RAST.CDS.1402 or Aeromonas_bestiarum_S19_bc19__testmultiplegenomes.RAST.CDS.64 or Aeromonas_bestiarum_S19_bc19__testmultiplegenomes.RAST.CDS.65.
- Maltose [extracellular space] + Phosphoenolpyruvate [cytosol] => Maltose 6-phosphate [cytosol] + Pyruvate [cytosol]. maltose transport via PEP:Pyr PTS, encoded by Aeromonas_bestiarum_S19_bc19__testmultiplegenomes.RAST.CDS.2935 or Aeromonas_bestiarum_S19_bc19__testmultiplegenomes.RAST.CDS.388 or Aeromonas_bestiarum_S19_bc19__testmultiplegenomes.RAST.CDS.3215 or Aeromonas_bestiarum_S19_bc19__testmultiplegenomes.RAST.CDS.3215.
- H+ [extracellular space] + D-Malate [extracellular space] <=> H+ [cytosol] + D-Malate [cytosol]. D-malate reversible transport via proton symport, encoded by Aeromonas_bestiarum_S19_bc19__testmultiplegenomes.RAST.CDS.4465 or Aeromonas_bestiarum_S19_bc19__testmultiplegenomes.RAST.CDS.513.
- H+ [extracellular space] + L-malate [extracellular space] <=> H+ [cytosol] + L-malate [cytosol]. L-malate reversible transport via proton symport, encoded by Aeromonas_bestiarum_S19_bc19__testmultiplegenomes.RAST.CDS.3009 or Aeromonas_bestiarum_S19_bc19__testmultiplegenomes.RAST.CDS.306 or Aeromonas_bestiarum_S19_bc19__testmultiplegenomes.RAST.CDS.859.
- D-Mannose 6-phosphate [extracellular space] + 2 phosphate [cytosol] => D-Mannose 6-phosphate [cytosol] + 2 phosphate [extracellular space]. Mannose-6-phosphate transport via phosphate antiport, encoded by Aeromonas_bestiarum_S19_bc19__testmultiplegenomes.RAST.CDS.3201.